One subsystem of EMBL GEMs Flavobacterium beibuense F44 8, a genome-scale metabolic model of Flavobacterium beibuense F44 8: 114 reactions and 91 genes.
The model file names no subsystems; reactions are grouped by the subsystem or pathway that their identifiers have in BiGG, VMH, KEGG or MetaCyc, so a group may be only a fragment of its pathway.

1. 4-aminobenzoate synthase, EC 4.1.3.38
   4-amino-4-deoxychorismate => 4-Aminobenzoate + H+ + Pyruvate  (cytosol)
   Genes: WP_035132312.1

2. Dihydropteroate synthase, EC 2.5.1.15
   4-Aminobenzoate + 6-hydroxymethyl-dihydropterin pyrophosphate => Dihydropteroate + Diphosphate  (cytosol)
   Genes: WP_035132921.1

3. Dihydrofolate synthase, EC 6.3.2.17
   ATP + Dihydropteroate + L-Glutamate => ADP + 7,8-Dihydrofolate + H+ + Phosphate  (cytosol)
   Genes: WP_035132921.1 or WP_035136291.1

4. Dihydrofolate reductase, EC 1.5.1.3
   7,8-Dihydrofolate + H+ + NADPH <=> NADP+ + 5,6,7,8-Tetrahydrofolate  (cytosol)
   Genes: WP_035133941.1 or WP_035134766.1

5. 1-deoxy-D-xylulose 5-phosphate synthase, EC 2.2.1.7
   Glyceraldehyde 3-phosphate + H+ + Pyruvate => CO2 + 1-deoxy-D-xylulose 5-phosphate  (cytosol)
   Genes: WP_035135182.1

6. Pyridoxine 5'-phosphate synthase
   1-deoxy-D-xylulose 5-phosphate + NAD+ + O-Phospho-4-hydroxy-L-threonine => CO2 + H+ + 2 H2O + NADH + Pyridoxine 5'-phosphate + Phosphate  (cytosol)
   Genes: WP_035133351.1 or (WP_035133351.1 and WP_035135111.1)

7. Pyridoxine 5'-phosphate oxidase, EC 1.4.3.5
   O2 + Pyridoxine 5'-phosphate => Hydrogen peroxide + Pyridoxal 5'-phosphate  (cytosol)
   Genes: WP_035130873.1 or WP_035134888.1

8. D-alanine transaminase
   D-Alanine + Pyridoxal 5'-phosphate => Pyridoxamine 5'-phosphate + Pyruvate  (cytosol)
   Genes: WP_035131919.1

9. Hypothetical enyme, EC 3.1.3.74
   H2O + Pyridoxamine 5'-phosphate => Phosphate + Pyridoxamine  (cytosol)

10. Pyridoxamine 5'-phosphate oxidase, EC 1.4.3.5
   H2O + O2 + Pyridoxamine 5'-phosphate => Hydrogen peroxide + Ammonium + Pyridoxal 5'-phosphate  (cytosol)
   Genes: WP_035130873.1 or WP_035134888.1

11. Alanine transaminase
   L-Alanine + Pyridoxal 5'-phosphate => Pyridoxamine 5'-phosphate + Pyruvate  (cytosol)
   Genes: WP_035131919.1

12. Thiazole phosphate synthesis
   ATP + Dehydroglycine + 1-deoxy-D-xylulose 5-phosphate + H+ + IscS with bound sulfur + NADPH => 4-Methyl-5-(2-phosphoethyl)-thiazole + AMP + CO2 + 2 H2O + IscS sulfur acceptor protein + NADP+ + Diphosphate  (cytosol)

13. Thiamine-phosphate diphosphorylase, EC 2.5.1.3
   2-Methyl-4-amino-5-hydroxymethylpyrimidine diphosphate + 4-Methyl-5-(2-phosphoethyl)-thiazole + H+ => Diphosphate + Thiamin monophosphate  (cytosol)
   Genes: WP_035135417.1 or WP_035135420.1

14. Thiamine-phosphate kinase, EC 2.7.4.16
   ATP + Thiamin monophosphate => ADP + Thiamine diphosphate  (cytosol)
   Genes: WP_035133315.1

15. 2-oxoglutarate decarboxylase, EC 4.1.1.71
   2-Oxoglutarate + H+ + Thiamine diphosphate => CO2 + Succinate semialdehyde-thiamin diphosphate anion  (cytosol)

16. 2-succinyl-6-hydroxy-2,4-cyclohexadiene 1-carboxylate synthase
   Isochorismate + Succinate semialdehyde-thiamin diphosphate anion => 2-Succinyl-6-hydroxy-2,4-cyclohexadiene-1-carboxylate + Pyruvate + Thiamine diphosphate  (cytosol)
   Genes: WP_035131060.1

17. O-succinylbenzoate-CoA synthase, EC 4.2.1.113
   2-Succinyl-6-hydroxy-2,4-cyclohexadiene-1-carboxylate => H2O + O-Succinylbenzoate  (cytosol)
   Genes: WP_035131043.1

18. O-succinylbenzoate-CoA ligase, EC 6.2.1.26
   ATP + CoA + O-Succinylbenzoate => AMP + Diphosphate + O-Succinylbenzoyl-CoA  (cytosol)
   Genes: WP_035134805.1

19. Naphthoate synthase, EC 4.1.3.36
   O-Succinylbenzoyl-CoA => CoA + 1,4-Dihydroxy-2-naphthoate  (cytosol)
   Genes: WP_035131053.1

20. 1,4-dihydroxy-2-naphthoate octaprenyltransferase
   1,4-Dihydroxy-2-naphthoate + All-trans-Octaprenyl diphosphate => 2-Demethylmenaquinone 8 + CO2 + H+ + Diphosphate  (cytosol)
   Genes: WP_035131047.1

21. 1,4-dihydroxy-2-naphthoate octaprenyltransferase, EC 2.5.1.74
   1,4-Dihydroxy-2-naphthoate + H+ + All-trans-Octaprenyl diphosphate => 2-Demethylmenaquinol 8 + CO2 + Diphosphate  (cytosol)
   Genes: WP_035131047.1

22. S-adenosylmethione:2-demthylmenaquinole methyltransferase (menaquinone 8), EC 2.1.1.163
   2-Demethylmenaquinol 8 + S-Adenosyl-L-methionine => S-Adenosyl-L-homocysteine + H+ + Menaquinol 8  (cytosol)
   Genes: WP_035133945.1 or WP_035135022.1

23. ISC Cysteine desulfuration
   L-Cysteine + IscS sulfur acceptor protein => L-Alanine + IscS with bound sulfur  (cytosol)
   Genes: WP_035130842.1

24. 4-amino-2-methyl-5-phosphomethylpyrimidine synthetase
   5-amino-1-(5-phospho-D-ribosyl)imidazole + H2O => 4-Amino-2-methyl-5-phosphomethylpyrimidine + 2 Formate + 4 H+  (cytosol)
   Genes: WP_035134262.1

25. Phosphomethylpyrimidine kinase, EC 2.7.4.7
   4-Amino-2-methyl-5-phosphomethylpyrimidine + ATP => 2-Methyl-4-amino-5-hydroxymethylpyrimidine diphosphate + ADP  (cytosol)
   Genes: WP_035135420.1

26. 4-amino-2-methyl-5-phosphomethylpyrimidine synthetase
   5-amino-1-(5-phospho-D-ribosyl)imidazole + H2O + NAD+ => 4-Amino-2-methyl-5-phosphomethylpyrimidine + 2 Formate + 3 H+ + NADH  (cytosol)
   Genes: WP_035134262.1

27. Aspartate 1-decarboxylase, EC 4.1.1.15
   L-Aspartate + H+ => Beta-Alanine + CO2  (cytosol)
   Genes: WP_035130908.1 or WP_035131358.1

28. Pantothenate synthase, EC 6.3.2.1
   Beta-Alanine + ATP + (R)-Pantoate => AMP + H+ + (R)-Pantothenate + Diphosphate  (cytosol)
   Genes: WP_035131356.1

29. Pantothenate kinase, EC 2.7.1.33
   ATP + (R)-Pantothenate => D-4'-Phosphopantothenate + ADP + H+  (cytosol)
   Genes: WP_035134012.1 or WP_035136134.1

30. Phosphopantothenate-cysteine ligase, EC 6.3.2.5
   D-4'-Phosphopantothenate + CTP + L-Cysteine => N-((R)-4-Phosphopantothenoyl)-L-cysteine + CMP + H+ + Diphosphate  (cytosol)
   Genes: WP_035132861.1

31. Phosphopantothenoylcysteine decarboxylase, EC 4.1.1.36
   N-((R)-4-Phosphopantothenoyl)-L-cysteine + H+ => CO2 + Pantetheine 4'-phosphate  (cytosol)
   Genes: WP_035132861.1

32. Pantetheine-phosphate adenylyltransferase, EC 2.7.7.3
   ATP + H+ + Pantetheine 4'-phosphate => Dephospho-CoA + Diphosphate  (cytosol)
   Genes: WP_035135728.1

33. Dephospho-CoA kinase, EC 2.7.1.24
   ATP + Dephospho-CoA => ADP + CoA + H+  (cytosol)
   Genes: WP_035132847.1

34. L-aspartate oxidase, EC 1.4.3.16
   L-Aspartate + O2 => H+ + Hydrogen peroxide + Iminoaspartate  (cytosol)

35. Quinolinate synthase, EC 2.5.1.72
   Dihydroxyacetone phosphate + Iminoaspartate => 2 H2O + Phosphate + Quinolinate  (cytosol)

36. Nicotinate-nucleotide diphosphorylase (carboxylating), EC 2.4.2.19
   2 H+ + 5-Phospho-alpha-D-ribose 1-diphosphate + Quinolinate => CO2 + Nicotinate D-ribonucleotide + Diphosphate  (cytosol)
   Genes: WP_035132910.1

37. Biotin synthase (ala-L producing)
   L-Cysteine + Dethiobiotin => L-Alanine + Biotin + 2 H+  (cytosol)
   Genes: WP_035135358.1

38. Biotin synthase, EC 2.8.1.6
   Dethiobiotin + 2 Sulfur <=> Biotin + Hydrogen sulfide  (cytosol)

39. Biotin synthase, EC 2.8.1.6
   S-Adenosyl-L-methionine + Dethiobiotin + Sulfur => Biotin + 5'-Deoxyadenosine + H+ + L-Methionine  (cytosol)
   Genes: WP_035135358.1

40. 5'-deoxyadenosine nuclosidase
   5'-Deoxyadenosine + H2O => 5'-deoxyribose + Adenine  (cytosol)
   Genes: WP_052123173.1

41. 3,4-Dihydroxy-2-butanone-4-phosphate synthase, EC 4.1.99.12
   D-Ribulose 5-phosphate => 3,4-dihydroxy-2-butanone 4-phosphate + Formate + H+  (cytosol)
   Genes: WP_035130921.1

42. Riboflavin synthase, EC 2.5.1.78
   4-(1-D-Ribitylamino)-5-aminouracil + 3,4-dihydroxy-2-butanone 4-phosphate => 6,7-Dimethyl-8-(1-D-ribityl)lumazine + 2 H2O + Phosphate  (cytosol)
   Genes: WP_035130167.1 or WP_035133442.1 or (WP_035130167.1 and WP_035133442.1)

43. Riboflavin synthase, EC 2.5.1.9
   2 6,7-Dimethyl-8-(1-D-ribityl)lumazine => 4-(1-D-Ribitylamino)-5-aminouracil + Riboflavin  (cytosol)
   Genes: WP_035130167.1 or WP_035133442.1 or (WP_035130167.1 and WP_035133442.1)

44. Flavin reductase, EC 1.5.1.41
   H+ + NADPH + Riboflavin => NADP+ + Reduced riboflavin  (cytosol)
   Genes: WP_035130556.1 or (WP_035134234.1 and WP_035134236.1)

45. Flavin reductase (NAD), EC 1.5.1.41
   H+ + NADH + Riboflavin => NAD+ + Reduced riboflavin  (cytosol)
   Genes: WP_035130556.1

46. Riboflavin kinase, EC 2.7.1.26
   ATP + Riboflavin => ADP + FMN + H+  (cytosol)
   Genes: WP_035135354.1

47. FMN adenylyltransferase, EC 2.7.7.2
   ATP + FMN + H+ => FAD + Diphosphate  (cytosol)
   Genes: WP_035135354.1

48. FMN reductase, EC 1.5.1.42
   FMN + H+ + NADH => Reduced FMN + NAD+  (cytosol)
   Genes: WP_035131412.1

49. FMN reductase, EC 1.5.1.39
   FMN + H+ + NADPH => Reduced FMN + NADP+  (cytosol)
   Genes: WP_035134234.1 and WP_035134236.1

50. 2,3-dihydroxybenzoylserine hydrolase
   2,3-dihydroxybenzoylserine + H2O => 2,3-Dihydroxybenzoate + L-Serine  (cytosol)

51. 2,3-dihydroxybenzoate adenylate synthase, EC 2.7.7.58
   2,3-Dihydroxybenzoate + ATP => (2,3-Dihydroxybenzoyl)adenylate + Diphosphate  (cytosol)

52. Enterochelin synthase
   3 (2,3-Dihydroxybenzoyl)adenylate + 3 L-seryl-AMP => 6 AMP + Enterochelin + 6 H+  (cytosol)

53. (L-seryl)adenylate synthase
   ATP + H+ + L-Serine <=> Diphosphate + L-seryl-AMP  (cytosol)

54. Erythrose 4-phosphate dehydrogenase, EC 1.2.1.72
   D-Erythrose 4-phosphate + H2O + NAD+ <=> 4-Phospho-D-erythronate + 2 H+ + NADH  (cytosol)
   Genes: WP_035130113.1 or WP_035133640.1

55. Erythronate 4-phosphate (4per) dehydrogenase, EC 1.1.1.290
   4-Phospho-D-erythronate + NAD+ <=> H+ + NADH + 2-Oxo-3-hydroxy-4-phosphobutanoate  (cytosol)

56. O-Phospho-4-hydroxy-L-threonine:2-oxoglutarate aminotransferase, EC 2.6.1.52
   L-Glutamate + 2-Oxo-3-hydroxy-4-phosphobutanoate <=> 2-Oxoglutarate + O-Phospho-4-hydroxy-L-threonine  (cytosol)
   Genes: WP_035130894.1

57. FAD reductase, EC 1.5.1.45
   FAD + H+ + NADH => FADH2 + NAD+  (cytosol)
   Genes: WP_035135415.1

58. FAD reductase, EC 1.5.1.45
   FAD + H+ + NADPH => FADH2 + NADP+  (cytosol)
   Genes: WP_035134234.1 and WP_035134236.1

59. GDP diphosphokinase, EC 2.7.6.5
   ATP + GDP => AMP + H+ + Guanosine 3',5'-bis(diphosphate)  (cytosol)
   Genes: WP_035132579.1

60. Guanosine-3',5'-bis(diphosphate) 3'-diphosphatase, EC 3.1.7.2
   H2O + Guanosine 3',5'-bis(diphosphate) => GDP + Diphosphate  (cytosol)
   Genes: WP_035132563.1

61. Glutathione oxidoreductase, EC 1.8.1.7
   Oxidized glutathione + H+ + NADPH <=> 2 Reduced glutathione + NADP+  (cytosol)

62. GTP cyclohydrolase I, EC 3.5.4.16
   GTP + H2O => 2-Amino-4-hydroxy-6-(erythro-1,2,3-trihydroxypropyl)dihydropteridine triphosphate + Formate + H+  (cytosol)
   Genes: WP_035132656.1

63. Dihydroneopterin triphosphate pyrophosphatase, EC 3.6.1.67
   2-Amino-4-hydroxy-6-(erythro-1,2,3-trihydroxypropyl)dihydropteridine triphosphate + H2O => Dihydroneopterin monophosphate + H+ + Diphosphate  (cytosol)
   Genes: WP_035129969.1 or WP_035135597.1

64. Dihydroneopterin monophosphate dephosphorylase, EC 3.6.1.-
   Dihydroneopterin monophosphate + H2O => Dihydroneopterin + Phosphate  (cytosol)
   Genes: WP_035129969.1 or WP_035135597.1

65. Dihydroneopterin aldolase reversible, EC 4.1.2.25
   Dihydroneopterin <=> 6-hydroxymethyl dihydropterin + Glycolaldehyde  (cytosol)
   Genes: WP_035131715.1 or WP_035134703.1

66. 6-hydroxymethyl-dihydropterin pyrophosphokinase, EC 2.7.6.3
   6-hydroxymethyl dihydropterin + ATP => 6-hydroxymethyl-dihydropterin pyrophosphate + AMP + H+  (cytosol)

67. GTP cyclohydrolase II (25drapp), EC 3.5.4.25
   GTP + 3 H2O => 2,5-Diamino-6-(ribosylamino)-4-(3H)-pyrimidinone 5'-phosphate + Formate + 2 H+ + Diphosphate  (cytosol)
   Genes: WP_035130921.1

68. Diaminohydroxyphosphoribosylaminopryrimidine deaminase (25drapp), EC 3.5.4.26
   2,5-Diamino-6-(ribosylamino)-4-(3H)-pyrimidinone 5'-phosphate + H+ + H2O => 5-Amino-6-(5'-phosphoribosylamino)uracil + Ammonium  (cytosol)

69. 5-amino-6-(5-phosphoribosylamino)uracil reductase, EC 1.1.1.193
   5-Amino-6-(5'-phosphoribosylamino)uracil + H+ + NADPH => 5-Amino-6-(5'-phosphoribitylamino)uracil + NADP+  (cytosol)
   Genes: WP_035130231.1 or (WP_035130167.1 and WP_035133442.1)

70. Pyrimidine phosphatase, EC 3.1.3.-
   5-Amino-6-(5'-phosphoribitylamino)uracil + H2O => 4-(1-D-Ribitylamino)-5-aminouracil + Phosphate  (cytosol)
   Genes: WP_035130167.1 and WP_035133442.1

71. GTP diphosphokinase, EC 2.7.6.5
   ATP + GTP => AMP + Guanosine 3'-diphosphate 5'-triphosphate + H+  (cytosol)
   Genes: WP_035132579.1

72. Guanosine 3'-diphosphate 5'-triphosphate 3'-diphosphatase, EC 3.1.7.2
   Guanosine 3'-diphosphate 5'-triphosphate + H2O => GTP + Diphosphate  (cytosol)
   Genes: WP_035132563.1

73. Hydroxyethylthiazole kinase, EC 2.7.1.50
   4-Methyl-5-(2-hydroxyethyl)-thiazole + ATP => 4-Methyl-5-(2-phosphoethyl)-thiazole + ADP + H+  (cytosol)
   Genes: WP_035135415.1

74. Hydroxymethylpyrimidine kinase (ATP), EC 2.7.1.49
   4-Amino-5-hydroxymethyl-2-methylpyrimidine + ATP => 4-Amino-2-methyl-5-phosphomethylpyrimidine + ADP + H+  (cytosol)
   Genes: WP_035135420.1

75. Isochorismate synthase, EC 5.4.4.2
   Chorismate <=> Isochorismate  (cytosol)
   Genes: WP_052123290.1

76. Isopentenyl-diphosphate D-isomerase, EC 5.3.3.2
   Isopentenyl diphosphate <=> Dimethylallyl diphosphate  (cytosol)
   Genes: WP_035129991.1

77. Dimethylallyltranstransferase, EC 2.5.1.1
   Dimethylallyl diphosphate + Isopentenyl diphosphate => Geranyl diphosphate + Diphosphate  (cytosol)
   Genes: WP_035134993.1 or WP_035135289.1

78. Geranyltranstransferase, EC 2.5.1.10
   Geranyl diphosphate + Isopentenyl diphosphate => Farnesyl diphosphate + Diphosphate  (cytosol)
   Genes: WP_035134993.1 or WP_035135289.1

79. Heme O synthase, EC 2.5.1.-
   Farnesyl diphosphate + H2O + Protoheme => Heme O + Diphosphate  (cytosol)
   Genes: WP_035134058.1

80. Octaprenyl pyrophosphate synthase, EC 2.5.1.90
   Farnesyl diphosphate + 5 Isopentenyl diphosphate => All-trans-Octaprenyl diphosphate + 5 Diphosphate  (cytosol)
   Genes: WP_035134993.1

81. Undecaprenyl diphosphate synthase, EC 2.5.1, 2.5.1.31, 2.5.1.
   Farnesyl diphosphate + 8 Isopentenyl diphosphate => 8 Diphosphate + Undecaprenyl diphosphate  (cytosol)
   Genes: WP_035135136.1

82. Lipoyl(octanoyl) transferase
   H+ + Octanoyl-ACP (n-C8:0ACP) => Acyl carrier protein + Octanoate (protein bound)  (cytosol)
   Genes: WP_035135455.1

83. Lipoate synthase
   [4Fe-4S] iron-sulfur cluster + 2 S-Adenosyl-L-methionine + H+ + NAD+ + Octanoate (protein bound) => [2Fe-2S] iron-sulfur cluster + 2 5'-Deoxyadenosine + 2 Fe2+ + Lipoate (protein bound) + 2 L-Methionine + NADH  (cytosol)
   Genes: WP_035130145.1

84. Biotin synthase
   [2Fe-2S] iron-sulfur cluster + S-Adenosyl-L-methionine + Dethiobiotin => [2Fe-1S] desulfurated iron-sulfur cluster + Biotin + 5'-Deoxyadenosine + H+ + L-Methionine  (cytosol)
   Genes: WP_035135358.1

85. SUF [2Fe-2S] regeneration
   [2Fe-1S] desulfurated iron-sulfur cluster + ATP + H2O + SufBCD scaffold complex + SufSE with bound sulfur => ADP + 5 H+ + Phosphate + SufBCD with bound [2Fe-2S] cluster + SufSE sulfur acceptor complex  (cytosol)
   Genes: WP_035131762.1 and WP_035131764.1 and WP_035131769.1 and WP_035131783.1 and WP_035131786.1

86. SUF [2Fe-2S] Synthesis II
   ATP + FADH2 + 2 Fe2+ + H2O + SufBCD with bound [2Fe-2S] cluster + 2 SufSE with bound sulfur => ADP + FAD + 7 H+ + Phosphate + SufBCD with two bound [2Fe-2S] clusters + 2 SufSE sulfur acceptor complex  (cytosol)

87. SUF [4Fe-4S] Reduction
   FADH2 + 2 H+ + SufBCD with two bound [2Fe-2S] clusters => FAD + SufBCD with bound [4Fe-4S] cluster  (cytosol)
   Genes: WP_035131762.1 and WP_035131764.1 and WP_035131769.1

88. SUF [4Fe-4S] Transfer
   4 H+ + SufBCD with bound [4Fe-4S] cluster => [4Fe-4S] iron-sulfur cluster + SufBCD scaffold complex  (cytosol)

89. SUF Cysteine desulfuration
   L-Cysteine + SufSE sulfur acceptor complex => L-Alanine + SufSE with bound sulfur  (cytosol)
   Genes: WP_035131783.1 and WP_035131786.1

90. Ferrochelatase, EC 4.99.1.1
   Fe2+ + Protoporphyrin => 2 H+ + Protoheme  (cytosol)
   Genes: WP_035131824.1

91. Sirohydrochlorin ferrochelatase, EC 4.99.1.4
   Fe2+ + Sirohydrochlorin => 3 H+ + Siroheme  (cytosol)
   Genes: WP_035134232.1 or WP_035134237.1

92. 3-methyl-2-oxobutanoate hydroxymethyltransferase, EC 2.1.2.11
   3-Methyl-2-oxobutanoate + H2O + 5,10-Methylenetetrahydrofolate => 2-Dehydropantoate + 5,6,7,8-Tetrahydrofolate  (cytosol)
   Genes: WP_035131170.1

93. 2-dehydropantoate 2-reductase, EC 1.1.1.169
   2-Dehydropantoate + H+ + NADPH => NADP+ + (R)-Pantoate  (cytosol)

94. NAD diphosphatase, EC 3.6.1.9
   H2O + NAD+ => AMP + 2 H+ + NMN  (cytosol)
   Genes: WP_035132883.1

95. Nicotinamide-nucleotide adenylyltransferase, EC 2.7.7.18
   ATP + H+ + NMN => NAD+ + Diphosphate  (cytosol)
   Genes: WP_035133159.1

96. NAD kinase, EC 2.7.1.23
   ATP + NAD+ => ADP + H+ + NADP+  (cytosol)
   Genes: WP_035135115.1

97. NAD synthase (nh3), EC 6.3.1.5
   ATP + Deamino-NAD+ + Ammonium => AMP + H+ + NAD+ + Diphosphate  (cytosol)
   Genes: WP_035131869.1 or WP_035134975.1

98. Nmn hydrolysis, EC 3.1.3.5
   H2O + NMN => Phosphate + N Ribosylnicotinamide C11H15N2O5  (extracellular space)
   Genes: WP_035129993.1 or WP_035134236.1

99. Nicotinamidase, EC 3.5.1.19
   H2O + Nicotinamide => Nicotinate + Ammonium  (cytosol)
   Genes: WP_052123355.1

100. Pyridoxal kinase, EC 2.7.1.35
   ATP + Pyridoxal => ADP + H+ + Pyridoxal 5'-phosphate  (cytosol)

101. Ribosylnicotinamide kinase, EC 2.7.1.22
   ATP + N Ribosylnicotinamide C11H15N2O5 => ADP + H+ + NMN  (cytosol)
   Genes: WP_084596049.1

102. Tyrosine lyase, EC 4.1.99.19
   S-Adenosyl-L-methionine + NADPH + L-Tyrosine => P-Cresol + 5'-Deoxyadenosine + Dehydroglycine + H+ + L-Methionine + NADP+  (cytosol)
   Genes: WP_035134258.1

103. Coproporphyrinogen oxidase (O2 required), EC 1.3.3.3
   Coproporphyrinogen III + 2 H+ + O2 => 2 CO2 + 2 H2O + Protoporphyrinogen IX  (cytosol)
   Genes: WP_035131561.1 or WP_035134389.1

104. Protoporphyrinogen oxidase (aerobic), EC 1.3.3.4
   1.5 O2 + Protoporphyrinogen IX => 3 H2O + Protoporphyrin  (cytosol)
   Genes: WP_035130237.1 or WP_035131595.1

105. Oxygen Independent coproporphyrinogen-III oxidase, EC 1.3.99.22
   2 S-Adenosyl-L-methionine + Coproporphyrinogen III => 2 CO2 + 2 5'-Deoxyadenosine + 2 L-Methionine + Protoporphyrinogen IX  (cytosol)
   Genes: WP_035135610.1

106. Glutamate-1-semialdehyde aminotransferase, EC 5.4.3.8
   L-Glutamate 1-semialdehyde <=> 5-Amino-4-oxopentanoate  (cytosol)
   Genes: WP_035135442.1

107. Porphobilinogen synthase, EC 4.2.1.24
   2 5-Amino-4-oxopentanoate => H+ + 2 H2O + Porphobilinogen  (cytosol)
   Genes: WP_035131558.1

108. Hydroxymethylbilane synthase, EC 4.3.1.8
   H2O + 4 Porphobilinogen => Hydroxymethylbilane + 4 Ammonium  (cytosol)
   Genes: WP_035131584.1

109. Uroporphyrinogen-III synthase, EC 4.2.1.75
   Hydroxymethylbilane => H2O + Uroporphyrinogen III  (cytosol)

110. Uroporphyrinogen methyltransferase, EC 2.1.1.107
   2 S-Adenosyl-L-methionine + Uroporphyrinogen III => 2 S-Adenosyl-L-homocysteine + Dihydrosirohydrochlorin + H+  (cytosol)
   Genes: WP_035134232.1 or WP_035134237.1

111. Sirohydrochlorin dehydrogenase (NAD), EC 1.3.1.76
   Dihydrosirohydrochlorin + NAD+ => H+ + NADH + Sirohydrochlorin  (cytosol)
   Genes: WP_035134232.1 or WP_035134237.1

112. Uroporphyrinogen decarboxylase (uroporphyrinogen III), EC 4.1.1.37
   4 H+ + Uroporphyrinogen III => 4 CO2 + Coproporphyrinogen III  (cytosol)
   Genes: WP_035131569.1

113. Glutamyl-tRNA reductase, EC 1.2.1.70
   L-Glutamyl-tRNA(Glu) + H+ + NADPH => L-Glutamate 1-semialdehyde + NADP+ + TRNA (Glu)  (cytosol)
   Genes: WP_035131586.1

114. Glutamyl-tRNA synthetase, EC 6.1.1.24
   ATP + L-Glutamate + TRNA (Glu) => AMP + L-Glutamyl-tRNA(Glu) + Diphosphate  (cytosol)
   Genes: WP_035131727.1

Genes: WP_052123173.1, WP_035132312.1, WP_035131919.1, WP_035133945.1, WP_035135022.1, WP_035134262.1, WP_035130231.1, WP_035130167.1, WP_035133442.1, WP_035130908.1, WP_035131358.1, WP_035135358.1, WP_035131561.1, WP_035134389.1, WP_035135610.1, WP_035130921.1, WP_035133941.1, WP_035134766.1, WP_035132921.1, WP_035136291.1, WP_035131047.1, WP_035131715.1, WP_035134703.1, WP_035134993.1, WP_035135289.1, WP_035129969.1, WP_035135597.1, WP_035132847.1, WP_035135182.1, WP_035130113.1, WP_035133640.1, WP_035135415.1, WP_035134234.1, WP_035134236.1, WP_035131824.1, WP_035130556.1, WP_035135354.1, WP_035131412.1, WP_035135442.1, WP_035132579.1, WP_035132563.1, WP_035131586.1, WP_035131727.1, WP_035132656.1, WP_035134058.1, WP_035131584.1, WP_035135420.1, WP_052123290.1, WP_035130842.1, WP_035129991.1, WP_035135455.1, WP_035130145.1, WP_035131170.1, WP_035132883.1, WP_035135115.1, WP_035131869.1, WP_035134975.1, WP_035133159.1, WP_035129993.1, WP_052123355.1, WP_035132910.1, WP_035131053.1, WP_035130894.1, WP_035131356.1, WP_035130873.1, WP_035134888.1, WP_035133351.1, WP_035135111.1, WP_035134012.1, WP_035136134.1, WP_035131558.1, WP_035132861.1, WP_035130237.1, WP_035131595.1, WP_035135728.1, WP_084596049.1, WP_035131762.1, WP_035131764.1, WP_035131769.1, WP_035131783.1, WP_035131786.1, WP_035131060.1, WP_035134232.1, WP_035134237.1, WP_035134805.1, WP_035131043.1, WP_035133315.1, WP_035135417.1, WP_035134258.1, WP_035135136.1, WP_035131569.1

Subsystem: Cofactor and Prosthetic Group Biosynthesis